L-homocysteine biosynthesis in Cellulosimicrobium protaetiae

Class: Amino-acid biosynthesis. Proteins placed by automatic annotation (unreviewed entries).

Sub-pathway: L-homocysteine from S-adenosyl-L-homocysteine
Step 1 of 1: adenosylhomocysteinase (EC 3.13.2.1). Genes: ahcY (FIC82_007845, A0A6M5UC89)
  S-adenosyl-L-homocysteine + H2O = L-homocysteine + adenosine [RHEA:21708]
